Pathway: RIG-I-like receptor signaling pathway - Chaetura pelagica (chimney swift)
KEGG pathway cpea04622
Organism: Chaetura pelagica (chimney swift) (Eukaryotes > Animals > Birds > other Neoaves)
Genes are placed on KEGG's reference pathway by orthology. The organism may not use every step.
Class: Organismal Systems > Immune system

[Interactions and regulation (reference wiring, genes placed by orthology)]
- ATG5 binds MAVS.
- MAVS binds TRAF3, TRADD, TRAF2 and TRAF6.
- TRADD binds TRAF3, TANK and the complex of FADD + RIPK1.
- TRAF3 binds TANK.
- TRAF2 activates MAP3K7.
- MAP3K7 indirectly activates NFKB1 and MAPK14 group (MAPK14, MAPK11, MAPK12, 104387330 [P38]).
- NFKB1 induces expression of 104391698 [IFNA]/104398336 [IFNA], 104384804 [IFNB]/104397193 [IFNB], 104394080 [IL8]/104394090 [IL8] and IL12A/IL12B.
- TRAF6 activates MAP3K1.
- MAP3K1 indirectly activates NFKB1, MAPK10/MAPK8/MAPK9 and MAPK14 group.
- STING1 binds MAVS.
- SIKE1 inhibits IKBKE.
- DDX3X binds TBK1.
- ADAR inhibits RNA.
- DHX58 activates IFIH1.
- IFIH1 activates MAVS.
- RNF125 inhibits IFIH1 by ubiquitination.
- ZNFX1 activates MAVS.
- NLRX1 inhibits MAVS.
- The complex of IKBKE + TBK1 activates IRF7 by phosphorylation.
- IRF7 induces expression of 104391698 [IFNA]/104398336 [IFNA] and 104384804 [IFNB]/104397193 [IFNB].
- FADD activates the complex of 104397385 [CASP8]/104397386 [CASP8] + 104397387 [CASP10].
- The complex of 104397385 [CASP8]/104397386 [CASP8] + 104397387 [CASP10] indirectly activates the complex of CHUK + IKBKB.
- IKBKB phosphorylates NFKBIA.
- NFKBIA dissociates from NFKB1.

[Genes]
- IFIH1 (104387518): LOW QUALITY PROTEIN: interferon-induced helicase C domain-containing protein 1 [K12647; EC 5.6.2.6]
- ZNFX1 (104385572): NFX1-type zinc finger-containing protein 1 [K27391]
- MAVS (104386167): mitochondrial antiviral-signaling protein [K12648]
- DHX58 (104385705): probable ATP-dependent RNA helicase DHX58 [K12649; EC 5.6.2.6]
- TRAF3 (104390626): TNF receptor-associated factor 3 isoform X1 [K03174]
- TANK (104387352): TRAF family member-associated NF-kappa-B activator [K12650]
- AZI2 (104397533): 5-azacytidine-induced protein 2 [K12651]
- TBK1 (104388826): serine/threonine-protein kinase TBK1 [K05410; EC 2.7.11.10]
- IKBKE (104388635): inhibitor of nuclear factor kappa-B kinase subunit epsilon [K07211; EC 2.7.11.10]
- IRF7 (104387657): interferon regulatory factor 7 [K09447]
- 104391698: interferon omega-1-like [K05414]
- 104398336: interferon epsilon-like [K05414]
- 104384804: interferon-like [K05415]
- 104397193: interferon type B-like [K05415]
- TRADD (104394797): tumor necrosis factor receptor type 1-associated DEATH domain protein [K03171]
- FADD (104397483): FAS-associated death domain protein [K02373]
- RIPK1 (104391589): receptor-interacting serine/threonine-protein kinase 1 [K02861; EC 2.7.11.1]
- 104397385: caspase-8-like [K04398; EC 3.4.22.61]
- 104397386: caspase-8-like [K04398; EC 3.4.22.61]
- 104397387: caspase-10-like [K04400; EC 3.4.22.63]
- CHUK (104397776): inhibitor of nuclear factor kappa-B kinase subunit alpha [K04467; EC 2.7.11.10]
- IKBKB (104384891): inhibitor of nuclear factor kappa-B kinase subunit beta [K07209; EC 2.7.11.10]
- NFKBIA (104385472): NF-kappa-B inhibitor alpha [K04734]
- NFKB1 (104393663): nuclear factor NF-kappa-B p105 subunit [K02580]
- TRAF2 (104397857): TNF receptor-associated factor 2 [K03173; EC 2.3.2.27]
- MAP3K7 (104391251): mitogen-activated protein kinase kinase kinase 7 isoform X1 [K04427; EC 2.7.11.25]
- TRAF6 (104388407): TNF receptor-associated factor 6 [K03175; EC 2.3.2.27]
- MAP3K1 (104395629): mitogen-activated protein kinase kinase kinase 1 [K04416; EC 2.7.11.25]
- MAPK10 (104385199): mitogen-activated protein kinase 10 isoform X1 [K04440; EC 2.7.11.24]
- MAPK8 (104391113): mitogen-activated protein kinase 8 isoform X1 [K04440; EC 2.7.11.24]
- MAPK9 (104386555): mitogen-activated protein kinase 9 isoform X1 [K04440; EC 2.7.11.24]
- MAPK14 (104387234): mitogen-activated protein kinase 14 [K04441; EC 2.7.11.24]
- 104387330: mitogen-activated protein kinase 13-like [K04441; EC 2.7.11.24]
- MAPK11 (104393872): mitogen-activated protein kinase 11 [K04441; EC 2.7.11.24]
- MAPK12 (104393877): mitogen-activated protein kinase 12 [K04441; EC 2.7.11.24]
- 104394080: interleukin-8-like [K10030]
- 104394090: interleukin-8-like [K10030]
- IL12A (104387039): interleukin-12 subunit alpha [K05406]
- IL12B (104392549): interleukin-12 subunit beta [K05425]
- ADAR (104390604): LOW QUALITY PROTEIN: double-stranded RNA-specific adenosine deaminase [K12968; EC 3.5.4.37]
- TRIM25 (104393291): E3 ubiquitin/ISG15 ligase TRIM25 [K10652; EC 2.3.2.27]
- 104392715: ubiquitin carboxyl-terminal hydrolase CYLD-like [K08601; EC 3.4.19.12]
- CYLD (104388566): ubiquitin carboxyl-terminal hydrolase CYLD isoform X1 [K08601; EC 3.4.19.12]
- RNF125 (104396983): E3 ubiquitin-protein ligase RNF125 [K12170; EC 2.3.2.27]
- ATG5 (104394287): autophagy protein 5 isoform X1 [K08339]
- NLRX1 (104388539): NLR family member X1 [K12653]
- STING1 (104398240): stimulator of interferon genes protein [K12654]
- SIKE1 (104392918): suppressor of IKBKE 1 [K12656]
- DDX3X (104389112): ATP-dependent RNA helicase DDX3X [K11594; EC 5.6.2.7]
- 104398142: peptidyl-prolyl cis-trans isomerase NIMA-interacting 1-like [K09578; EC 5.2.1.8]
